Protein pupylation in Nocardioides gansuensis

Class: Protein modification. Proteins placed by automatic annotation (unreviewed entries).

Other members. Genes: pafA (DDE18_06270, A0A2T8FDX0)
